Regulon: Csa12g053330 targets
Species: Camelina sativa
Database: PlantRegMap
Method: promoter motif matches that lie in conserved elements or pass the FunTFBS conservation filter

Targets with a functional binding site (FunTFBS) (37):
Csa10g032710, Csa17g054240, Csa19g022490, Csa15g028080, Csa05g013040, Csa06g005700, Csa02g054710, Csa12g076380, Csa13g054060, Csa13g023140, Csa05g013070, Csa04g041240, Csa11g059890, Csa14g042640, Csa09g088950, Csa14g063260, Csa15g020310, Csa06g008560, Csa20g015520, Csa19g028530, Csa13g023150, Csa12g026190, Csa09g009480, Csa04g011180, Csa12g076390,
Csa04g041230, Csa14g011710, Csa18g004030, Csa11g039930, Csa07g052040, Csa06g029560, Csa20g015530, Csa04g015330, Csa02g054700, Csa03g052810, Csa09g099440, Csa04g049940
